Glyoxylate and dicarboxylate metabolism - Staphylococcus agnetis
KEGG pathway sagq00630
Organism: Staphylococcus agnetis (Prokaryotes > Bacteria > Bacilli > Staphylococcus)
Genes are placed on KEGG's reference pathway by orthology. The organism may not use every step.
Class: Metabolism > Carbohydrate metabolism

## Glyoxylate cycle (module M00012, partly present)
Step 1: Acetyl-CoA + Oxaloacetate <=> Citrate. Citrate + CoA <=> Acetyl-CoA + H2O + Oxaloacetate (R00351, EC 2.3.3.1, 2.3.3.5). Catalysed by citrate synthase: EP23_04255.
Step 2: Citrate <=> cis-Aconitate. Citrate <=> cis-Aconitate + H2O (R01325, EC 4.2.1.3). Catalysed by aconitate hydratase: acnA (EP23_02790).
Step 3: cis-Aconitate <=> Isocitrate. Isocitrate <=> cis-Aconitate + H2O (R01900, EC 4.2.1.3). Catalysed by aconitate hydratase: acnA.
Step 4: Isocitrate => Glyoxylate. Reaction R00479. No gene is listed for this step.
Step 5: Acetyl-CoA + Glyoxylate => (S)-Malate. Reaction R00472 or R00473 then R10612. No gene is listed for this step.
Step 6: (S)-Malate <=> Oxaloacetate. (S)-Malate + NAD+ <=> Oxaloacetate + NADH + H+ (R00342, EC 1.1.1.37). Catalysed by malate dehydrogenase: mdh (EP23_11905).

## Further reactions
  Acetyl-CoA => Acetoacetyl-CoA. 2 Acetyl-CoA <=> CoA + Acetoacetyl-CoA (R00238, EC 2.3.1.9). Catalysed by acetyl-CoA C-acetyltransferase: EP23_11380.
  2-Phosphoglycolate => Glycolate. 2-Phosphoglycolate + H2O <=> Glycolate + Orthophosphate (R01334, EC 3.1.3.18). Catalysed by phosphoglycolate phosphatase: EP23_11300.
  Glycolate + Oxygen <=> Glyoxylate + Hydrogen peroxide (R00475, EC 1.1.3.15). Catalysed by glycolate dehydrogenase FAD-linked subunit: EP23_07870; glycolate dehydrogenase iron-sulfur subunit: EP23_07865.
  Hydrogen peroxide => Oxygen. 2 Hydrogen peroxide <=> Oxygen + 2 H2O (R00009, EC 1.11.1.6). Catalysed by catalase: EP23_02695, EP23_08050.
  Glycine => L-Serine. 5,10-Methylenetetrahydrofolate + Glycine + H2O <=> Tetrahydrofolate + L-Serine (R00945, EC 2.1.2.1). Catalysed by glycine hydroxymethyltransferase: EP23_06355.
  Hydroxypyruvate => D-Glycerate. D-Glycerate + NAD+ <=> Hydroxypyruvate + NADH + H+ (R01388, EC 1.1.1.26). Catalysed by glyoxylate reductase: EP23_00360.
  Glycine => Ammonia. Glycine + Tetrahydrofolate + NAD+ <=> 5,10-Methylenetetrahydrofolate + Ammonia + CO2 + NADH + H+ (R01221, EC 1.4.1.27). Catalysed by glycine cleavage system P protein (glycine dehydrogenase) subunit 1: gcvPA (EP23_03520); glycine cleavage system P protein (glycine dehydrogenase) subunit 2: gcvPB (EP23_03515); dihydrolipoyl dehydrogenase: lpdA (EP23_01590), lpdA (EP23_03420); glycine cleavage system T protein (aminomethyltransferase): gcvT (EP23_03525); glycine cleavage system H protein: gcvH (EP23_00245).
  Formate <=> CO2. Formate + NAD+ <=> H+ + CO2 + NADH (R00519, EC 1.17.1.9). Catalysed by formate dehydrogenase major subunit: fdhF (EP23_07235).
  Glycolate => Glyoxylate. Glycolate + Acceptor <=> Glyoxylate + Reduced acceptor (R00476, EC 1.1.99.14). Catalysed by glycolate dehydrogenase FAD-linked subunit: EP23_07870; glycolate dehydrogenase iron-sulfur subunit: EP23_07865.
  Glycolate <=> Glyoxylate. Glycolate + NAD+ <=> Glyoxylate + NADH + H+ (R00717, EC 1.1.1.26). Catalysed by glyoxylate reductase: EP23_00360.
  L-Glutamate => L-Glutamine. ATP + L-Glutamate + Ammonia <=> ADP + Orthophosphate + L-Glutamine (R00253, EC 6.3.1.2). Catalysed by glutamine synthetase: glnA (EP23_02595), EP23_08875.
  D-Glycerate => 2-Phospho-D-glycerate. D-Glycerate + ATP <=> 2-Phospho-D-glycerate + ADP (R08572, EC 2.7.1.165). Catalysed by glycerate 2-kinase: EP23_07815, EP23_10280, EP23_12115.
  Acetate => Acetyl-CoA. ATP + Acetate + CoA <=> AMP + Diphosphate + Acetyl-CoA (R00235, EC 6.2.1.1). Catalysed by acetyl-CoA synthetase: acsA (EP23_04435), EP23_09230.
  N-Formylderivatives => Formate. Formamide + H2O <=> Formate + Ammonia (R00524, EC 3.5.1.49). Catalysed by formamidase: EP23_00485.
  N-Formylderivatives => Formate. L-Formylkynurenine + H2O <=> Formate + L-Kynurenine (R01959, EC 3.5.1.9). Catalysed by arylformamidase: EP23_08075.

## Modules complete in this genome
  Glycine cleavage system (M00621)
